Lysine degradation - Vreelandella alkaliphila
KEGG pathway halk00310
Organism: Vreelandella alkaliphila (Prokaryotes > Bacteria > other Gammaproteobacteria > Vreelandella)
The steps and any description are KEGG's general ones. This genome's genes are matched to them by orthology.
Class: Metabolism > Amino acid metabolism

[Lysine degradation, bacteria, L-lysine => D-lysine => succinate (module M00960, complete in this genome)]
(1) L-Lysine <=> D-Lysine (R00460, EC 5.1.1.10). Catalysed by amino-acid racemase: CUU95_01155; amino-acid racemase: alr (CUU95_12885).
(2) D-Lysine <=> 6-Amino-2-oxohexanoate (R13034). Catalysed by D-lysine oxidase: CUU95_15120.
(3) 6-Amino-2-oxohexanoate => Delta1-Piperideine-2-carboxylate. 6-Amino-2-oxohexanoate <=> Delta1-Piperideine-2-carboxylate + H2O (R04175). Non-enzymatic.
(4) Delta1-Piperideine-2-carboxylate => L-Pipecolate. L-Pipecolate + NADP+ <=> Delta1-Piperideine-2-carboxylate + NADPH + H+ (R02203, EC 1.5.1.21). Catalysed by delta1-piperideine-2-carboxylate reductase: CUU95_10915.
(5) L-Pipecolate => (S)-2,3,4,5-Tetrahydropyridine-2-carboxylate. (S)-2,3,4,5-Tetrahydropyridine-2-carboxylate <=> L-Pipecolate (R08414). Catalysed by L-pipecolate oxidase: CUU95_07765.
(6) (S)-2,3,4,5-Tetrahydropyridine-2-carboxylate => L-2-Aminoadipate 6-semialdehyde. Reaction R02317. No gene is listed for this step.
(7) L-2-Aminoadipate 6-semialdehyde <=> L-2-Aminoadipate (R13037). Catalysed by L-aminoadipate-semialdehyde dehydrogenase: CUU95_07775.
(8) L-2-Aminoadipate <=> 2-Oxoadipate. L-2-Aminoadipate + 2-Oxoglutarate <=> 2-Oxoadipate + L-Glutamate (R01939, EC 2.6.1.39). Catalysed by 2-aminoadipate transaminase: CUU95_07750.
(9) 2-Oxoadipate => (R)-2-Hydroxyglutarate. 2-Oxoadipate + Oxygen <=> (R)-2-Hydroxyglutarate + CO2 (R13011, EC 1.13.11.93). Catalysed by 2-oxoadipate dioxygenase/decarboxylase: CUU95_07760.
(10) (R)-2-Hydroxyglutarate <=> 2-Oxoglutarate (R13036, EC 1.1.-.-). Catalysed by (R)-2-hydroxyglutarate dehydrogenase: CUU95_07755, CUU95_18100.
(11) 2-Oxoglutarate => Succinate. Glutarate + 2-Oxoglutarate + Oxygen <=> (S)-2-Hydroxyglutarate + Succinate + CO2 (R12216, EC 1.14.11.64). Catalysed by glutarate dioxygenase: CUU95_14185.

[Lysine degradation, bacteria, L-lysine => glutarate => succinate/acetyl-CoA (module M00957, partly present)]
(1) L-Lysine => 5-Aminopentanamide. Reaction R00449. No gene is listed for this step.
(2) 5-Aminopentanamide => 5-Aminopentanoate. Reaction R02273. No gene is listed for this step.
(3) 5-Aminopentanoate <=> 5-Oxopentanoate. 5-Aminopentanoate + 2-Oxoglutarate <=> 5-Oxopentanoate + L-Glutamate (R02274, EC 2.6.1.48). Catalysed by 4-aminobutyrate aminotransferase / (S)-3-amino-2-methylpropionate transaminase / 5-aminovalerate transaminase: gabT (CUU95_02550), gabT (CUU95_08435).
(4) 5-Oxopentanoate <=> Glutarate. 5-Oxopentanoate + NAD+ + H2O <=> Glutarate + NADH + H+ (R02401, EC 1.2.1.20). Catalysed by succinate-semialdehyde dehydrogenase / glutarate-semialdehyde dehydrogenase: gabD (CUU95_08430), CUU95_11050, gabD (CUU95_12855), gabD (CUU95_14695).
(5) Glutarate + 2-Oxoglutarate => (S)-2-Hydroxyglutarate + Succinate. Reaction R12216 (CUU95_14185), as in step 11 of module M00960.
(6) (S)-2-Hydroxyglutarate => 2-Oxoglutarate. (S)-2-Hydroxyglutarate + Quinone <=> 2-Oxoglutarate + Hydroquinone (R12217, EC 1.1.5.13). Catalysed by (S)-2-hydroxyglutarate dehydrogenase: CUU95_14180.
(7) From the product of step 4: Glutarate => Glutaryl-CoA. Glutarate + Succinyl-CoA <=> Glutaryl-CoA + Succinate (R13035, EC 2.8.3.-). Catalysed by glutaryl-CoA transferase: CUU95_02540.
(8) Glutaryl-CoA => Crotonoyl-CoA. Glutaryl-CoA + Electron-transferring flavoprotein <=> Crotonoyl-CoA + Reduced electron-transferring flavoprotein + CO2 (R02488, EC 1.3.8.6). Catalysed by glutaryl-CoA dehydrogenase: CUU95_02535.
(9) Crotonoyl-CoA => (S)-3-Hydroxybutanoyl-CoA. (S)-3-Hydroxybutanoyl-CoA <=> Crotonoyl-CoA + H2O (R03026, EC 4.2.1.17). Catalysed by enoyl-CoA hydratase: CUU95_07660; 3-hydroxyacyl-CoA dehydrogenase / enoyl-CoA hydratase / 3-hydroxybutyryl-CoA epimerase / enoyl-CoA isomerase: CUU95_17645.
(10) (S)-3-Hydroxybutanoyl-CoA <=> Acetoacetyl-CoA. (S)-3-Hydroxybutanoyl-CoA + NAD+ <=> Acetoacetyl-CoA + NADH + H+ (R01975, EC 1.1.1.35). Catalysed by 3-hydroxyacyl-CoA dehydrogenase / enoyl-CoA hydratase / 3-hydroxybutyryl-CoA epimerase / enoyl-CoA isomerase: CUU95_17645.
(11) Acetoacetyl-CoA => Acetyl-CoA. 2 Acetyl-CoA <=> CoA + Acetoacetyl-CoA (R00238, EC 2.3.1.9). Catalysed by acetyl-CoA C-acetyltransferase: CUU95_04165, CUU95_17685, CUU95_17785.

[Further reactions]
* [Dihydrolipoyllysine-residue succinyltransferase] S-glutaryldihydrolipoyllysine => Glutaryl-CoA. Glutaryl-CoA + Enzyme N6-(dihydrolipoyl)lysine <=> CoA + [Dihydrolipoyllysine-residue succinyltransferase] S-glutaryldihydrolipoyllysine (R02571, EC 2.3.1.61). Catalysed by 2-oxoglutarate dehydrogenase E2 component (dihydrolipoamide succinyltransferase): CUU95_00935.
* Enzyme N6-(dihydrolipoyl)lysine => Enzyme N6-(lipoyl)lysine. Enzyme N6-(dihydrolipoyl)lysine + NAD+ <=> Enzyme N6-(lipoyl)lysine + NADH + H+ (R07618, EC 1.8.1.4). Catalysed by dihydrolipoyl dehydrogenase: lpdA (CUU95_00930).
* Acetoacetate + Butanoyl-CoA => Acetoacetyl-CoA. Butanoyl-CoA + Acetoacetate <=> Butanoic acid + Acetoacetyl-CoA (R01365, EC 2.8.3.9). Catalysed by acetate CoA/acetoacetate CoA-transferase alpha subunit: CUU95_04585.

[Modules complete in this genome]
* Lysine degradation, bacteria, L-lysine => D-lysine => succinate (M00960)
